Ribosome biogenesis in eukaryotes - Allofrancisella inopinata
KEGG pathway aii03008
Organism: Allofrancisella inopinata (Prokaryotes > Bacteria > other Gammaproteobacteria > Allofrancisella)
The steps and any description are KEGG's general ones. This genome's genes are matched to them by orthology.
Class: Genetic Information Processing > Translation

Ribosomes are the cellular factories responsible for making proteins. In eukaryotes, ribosome biogenesis involves the production and correct assembly of four rRNAs and about 80 ribosomal proteins. It requires hundreds of factors not present in the mature particle. In the absence of these proteins, ribosome biogenesis is stalled and cell growth is terminated even under optimal growth conditions. The primary pre-rRNA transcript is assembled into the 90S pre-ribosome, which contains both 40S and 60S assembly factors. Within this complex, the pre-rRNA is cleaved. pre-60S ribosomes are subjected to several sequential processing steps in the nucleoplasm involving numerous assembly intermediates before it is exported to the cytoplasm and matured into the 60S ribosomal subunit. The pre-40S ribosome is matured to the small ribosomal subunit in the cytoplasm by cleavage.

Genes:
- E4K63_06255: ribonuclease III [K03685; EC 3.1.26.3]
- E4K63_00340: oligoribonuclease [K13288; EC 3.1.-.-]
